Cobalamine/B12 biosynthesis in Tumebacillus avium AR23208

Genome GCF_002162355.1 (Bacilli); 20 of 24 orthologous groups present.

- CysG, Uroporphyrinogen-III C-methyltransferase (COG0007; EC 2.1.1.107): CBW65_RS02915 (WP_087455514.1, 252 aa), CBW65_RS11190 (WP_087456884.1, 258 aa)
- CobF, Precorrin-2 methylase (COG2243; EC 2.1.1.130): CBW65_RS11135 (WP_087456875.1, 243 aa)
- CobJ, Precorrin-3B methylase (COG1010; EC 2.1.1.131): CBW65_RS11105 (WP_087456869.1, 534 aa)
- CobM, Precorrin-4 methylase (COG2875; EC 2.1.1.133;EC 2.1.1.271): CBW65_RS11140 (WP_087456876.1, 268 aa)
- CobK, Precorrin-6x reductase (COG2099; EC 1.3.1.54): CBW65_RS11115 (WP_087456871.1, 261 aa)
- CobL, Precorrin-6B methylase 1 (COG2241; EC 2.1.1.132): CBW65_RS11130 (WP_087456874.1, 404 aa)
- CobL, Precorrin-6B methylase 2 (COG2242; EC 2.1.1.132): CBW65_RS11130 (WP_087456874.1, 404 aa)
- CobH, Precorrin-8X methylmutase CbiC/CobH (COG2082; EC 5.4.99.61): CBW65_RS11120 (WP_087456872.1, 217 aa)
- CobB, Cobyrinic acid a,c-diamide synthase (COG1797; EC 6.3.5.9;EC6.3.5.11): CBW65_RS11150 (WP_232463483.1, 466 aa)
- BtuR, ATP:corrinoid adenosyltransferase (COG2109; EC 2.5.1.17): CBW65_RS11095 (WP_087456867.1, 181 aa)
- PduO, Cob(II)alamin adenosyltransferase (COG2096; EC 2.5.1.17): CBW65_RS13945 (WP_087457345.1, 186 aa)
- CobQ, Cobyric acid synthase (COG1492; EC 6.3.5.10): CBW65_RS11175 (WP_198299811.1, 506 aa)
- CbiB, Cobalamin biosynthesis protein CobD/CbiB (COG1270; EC 6.3.1.10): CBW65_RS11185 (WP_087456883.1, 310 aa)
- CobU, Adenosyl cobinamide kinase/adenosyl cobinamide phosphate guanylyltransferase (COG2087; EC 2.7.7.62;EC 2.7.1.156): CBW65_RS11160 (WP_087456879.1, 178 aa)
- CobS, Cobalamin synthase CobS (adenosylcobinamide-GDP ribazoletransferase) (COG0368; EC 2.7.8.26): CBW65_RS11165 (WP_087456880.1, 239 aa)
- SirB, Sirohydrochlorin ferrochelatase (COG2138; EC 4.99.1.3): CBW65_RS10085 (WP_157721871.1, 124 aa), CBW65_RS11110 (WP_087456870.1, 305 aa), CBW65_RS20605 (WP_157722093.1, 124 aa)
- CbiG, Cobalt-precorrin 5A hydrolase (COG2073; EC 3.7.1.12): CBW65_RS11145 (WP_087456877.1, 363 aa)
- CbiD, Cobalt-precorrin-5B methyltransferase (COG1903; EC 2.1.1.195): CBW65_RS11125 (WP_087456873.1, 369 aa)
- CobT, NaMN:DMB phosphoribosyltransferase (COG2038; EC 2.4.2.21): CBW65_RS11100 (WP_087456868.1, 362 aa)
- CbiZ, Adenosylcobinamide hydrolase (COG1865; EC 3.5.1.90): CBW65_RS11180 (WP_157721894.1, 225 aa)
Not found in this genome: CobN (COG1429), CobT2 (COG4547), CobY (COG2266), CbiK (COG4822)
